Vitamin B6 metabolism in unclassified Clostridiales 2 (metagenomic species pangenome msp_1189)
Subsystem of Gut microbiome atlas model msp_1189, a genome-scale metabolic model of unclassified Clostridiales 2 (metagenomic species pangenome msp_1189). It holds 4 reactions.
The model file names no subsystems; reactions are grouped by the subsystem or pathway that their identifiers have in BiGG, VMH, KEGG or MetaCyc, so a group may be only a fragment of its pathway.

reaction | equation | compartment | EC | gene rule | PMID
rxn00124: ATP:pyridoxal 5'-phosphotransferase | ATP + Pyridoxal => ADP + Pyridoxal phosphate | cytosol | 2.7.1.35 | - | -
rxn01396: ATP:pyridoxal 5'-phosphotransferase | ATP + Pyridoxol => ADP + Pyridoxine phosphate | cytosol | 2.7.1.35 | - | -
rxn01807: ATP:pyridoxal 5'-phosphotransferase | ATP + PM => ADP + Pyridoxamine phosphate | cytosol | 2.7.1.35 | - | -
rxn03446: O-Phospho-4-hydroxy-L-threonine phospho-lyase (adding water) | H2O + 4-(Phosphonooxy)-threonine => Phosphate + H+ + 4-Hydroxy-L-threonine | cytosol | 4.2.3.1 | - | -